beta-Alanine metabolism - Pleionea litopenaei
KEGG pathway plei00410
Organism: Pleionea litopenaei (Prokaryotes > Bacteria > other Gammaproteobacteria > Pleionea)
Derived from the reference map by orthology, which does not show that the pathway is active here.
Class: Metabolism > Metabolism of other amino acids

Reactions:
Propanoyl-CoA <=> Propenoyl-CoA. Electron-transferring flavoprotein + Propanoyl-CoA <=> Reduced electron-transferring flavoprotein + Propenoyl-CoA (R04432, EC 1.3.8.1). Catalysed by butyryl-CoA dehydrogenase: Q9312_04930.
Propenoyl-CoA <=> 3-Hydroxypropionyl-CoA. 3-Hydroxypropionyl-CoA <=> Propenoyl-CoA + H2O (R03045, EC 4.2.1.17). Catalysed by 3-hydroxyacyl-CoA dehydrogenase / enoyl-CoA hydratase / 3-hydroxybutyryl-CoA epimerase: fadJ (Q9312_00735); 3-hydroxyacyl-CoA dehydrogenase / enoyl-CoA hydratase / 3-hydroxybutyryl-CoA epimerase / enoyl-CoA isomerase: fadB (Q9312_12790).
beta-Alanine => Pantothenate. ATP + (R)-Pantoate + beta-Alanine <=> AMP + Diphosphate + Pantothenate (R02473, EC 6.3.2.1). Catalysed by pantoate--beta-alanine ligase: panC (Q9312_09745).
3-Ureidopropionate <=> beta-Alanine. 3-Ureidopropionate + H2O <=> beta-Alanine + CO2 + Ammonia (R00905, EC 3.5.1.6). Catalysed by beta-ureidopropionase / N-carbamoyl-L-amino-acid hydrolase: Q9312_16860.
